Pathway: Mycolic acid biosynthesis - Pantoea allii
KEGG pathway palt00074
Organism: Pantoea allii (Prokaryotes > Bacteria > Enterobacteria > Pantoea)
Derived from the reference map by orthology, which does not show that the pathway is active here.
Only part of this genome's gene assignments is listed here.
Class: Metabolism > Lipid metabolism

Reactions
- Malonyl-CoA + Acyl-carrier protein => Malonyl-[acyl-carrier protein]. Malonyl-CoA + Acyl-carrier protein <=> CoA + Malonyl-[acyl-carrier protein] (R01626, EC 2.3.1.39). Catalysed by [acyl-carrier-protein] S-malonyltransferase: fabD (ACRPH8_13990).
